L-methionine biosynthesis via salvage pathway in Henriciella barbarensis

Class: Amino-acid biosynthesis. Proteins placed by automatic annotation (unreviewed entries).

Sub-pathway: S-methyl-5-thio-alpha-D-ribose 1-phosphate from S-methyl-5'-thioadenosine (phosphorylase route)
Step 1 of 1: S-methyl-5'-thioadenosine phosphorylase (EC 2.4.2.28). Genes: mtnP (D1224_01340, A0A399R570)
  S-methyl-5'-thioadenosine + phosphate = 5-(methylsulfanyl)-alpha-D-ribose 1-phosphate + adenine [RHEA:11852]
